MapMan bin: Protein biosynthesis > ribosome biogenesis > small ribosomal subunit (SSU) > SSU processome > pre-40S ribosomal subunit nuclear assembly > UtpC module > assembly factor (UTP22)
Species: Brassica napus
Database: MapMan bin assignment (PLAZA 5.0)
Identifier: 17.1.3.2.1.4.1
Parent bin: Protein biosynthesis > ribosome biogenesis > small ribosomal subunit (SSU) > SSU processome > pre-40S ribosomal subunit nuclear assembly > UtpC module

Genes assigned to this bin (8):
- A05p29560
- A08p22270
- C07p61800
- A05p29770
- C07p61790
- A05p29530
- A05p29760
- C03p80050
